Organism: Beta vulgaris
Source: MapMan bin assignment (PLAZA 5.0)

Canonical component alpha (1):
EL10Ac2g02407

Non-canonical component alpha (3):
EL10Ac5g11990 EL10Ac6g14831 EL10Ac9g21790

Component beta (1):
EL10Ac9g21730

Component gamma (2):
EL10Ac2g03650, EL10Ac3g06275

MapMan bin: Multi-process regulation > G-protein-dependent signalling > heterotrimeric G-protein complex
Identifier: 27.9.2
Parent bin: Multi-process regulation > G-protein-dependent signalling
Child terms with annotated genes: Multi-process regulation > G-protein-dependent signalling > heterotrimeric G-protein complex > canonical component alpha (GPA) (1); Multi-process regulation > G-protein-dependent signalling > heterotrimeric G-protein complex > non-canonical component alpha (XLG) (3); Multi-process regulation > G-protein-dependent signalling > heterotrimeric G-protein complex > component beta (1); Multi-process regulation > G-protein-dependent signalling > heterotrimeric G-protein complex > component gamma (2)
